Styrene degradation in Cryptococcus neoformans
Subsystem of Cryptococcus neoformans var. grubii H99 (sysyboom/iCNG99), a genome-scale metabolic model of Cryptococcus neoformans. It holds 5 reactions and 4 genes.

1. Phenylacetaldehyde:NAD+ oxidoreductase, EC 1.2.1.5, 1.2.1.39
   Phenylacetaldehyde + NAD+ + H2O <-> Phenylacetic acid + NADH + 2 H+  (cytoplasm)
   Genes: CNAG_06010 or CNAG_06018

2. 2-phenylacetamide amidohydrolase, EC 3.5.1.4
   H2O + H+ + 2-Phenylacetamide -> Phenylacetic acid + Ammonia  (cytoplasm)
   Genes: CNAG_02365 or CNAG_06482
   Note: homology;annotation

3. AMID5, EC 3.5.1.4
   H2O + Acrylamide -> Ammonia + Acrylic acid  (cytoplasm)
   Genes: CNAG_02365 or CNAG_06482
   Note: homology;annotation

4. 2-phenylacetamide amidohydrolase, EC 3.5.1.4
   H2O + H+ + 2-Phenylacetamide -> Phenylacetic acid + Ammonia  (mitochondria)
   Genes: CNAG_02365 or CNAG_06482
   Note: homology;annotation

5. AMID5, EC 3.5.1.4
   H2O + Acrylamide -> Ammonia + Acrylic acid  (mitochondria)
   Genes: CNAG_02365 or CNAG_06482
   Note: homology;annotation

Genes: CNAG_06010, CNAG_06018, CNAG_02365, CNAG_06482